# Pentose phosphate pathway - Bacillus velezensis YAU B9601-Y2
KEGG pathway bya00030
Organism: Bacillus velezensis YAU B9601-Y2 (Prokaryotes > Bacteria > Bacilli > Bacillus)
Projected from a reference pathway through KEGG orthologs, so not all of it need apply to this organism.
Class: Metabolism > Carbohydrate metabolism

Pentose phosphate pathway (Pentose phosphate cycle) (module M00004, complete in this genome)
1. beta-D-Glucose 6-phosphate => D-Glucono-1,5-lactone 6-phosphate. beta-D-Glucose 6-phosphate + NADP+ <=> D-Glucono-1,5-lactone 6-phosphate + NADPH + H+ (R02736, EC 1.1.1.363, 1.1.1.49). Catalysed by glucose-6-phosphate 1-dehydrogenase: zwf (BANAU_2369). Alternatively: beta-D-Glucose 6-phosphate + NAD+ <=> D-Glucono-1,5-lactone 6-phosphate + NADH + H+ (R10907, EC 1.1.1.363). Catalysed by glucose-6-phosphate 1-dehydrogenase: zwf.
2. D-Glucono-1,5-lactone 6-phosphate => 6-Phospho-D-gluconate. D-Glucono-1,5-lactone 6-phosphate + H2O <=> 6-Phospho-D-gluconate (R02035, EC 3.1.1.31). Catalysed by 6-phosphogluconolactonase: ykgB (BANAU_1222).
3. 6-Phospho-D-gluconate => D-Ribulose 5-phosphate. 6-Phospho-D-gluconate + NADP+ <=> D-Ribulose 5-phosphate + CO2 + NADPH + H+ (R01528, EC 1.1.1.44). Catalysed by 6-phosphogluconate dehydrogenase: gnd (BANAU_2370). Alternatively: 6-Phospho-D-gluconate + NAD+ <=> D-Ribulose 5-phosphate + CO2 + NADH + H+ (R10221, EC 1.1.1.343). Catalysed by 6-phosphogluconate dehydrogenase: gnd.
4. D-Ribulose 5-phosphate <=> D-Xylulose 5-phosphate (R01529, EC 5.1.3.1). Catalysed by ribulose-phosphate 3-epimerase: rpe (BANAU_1531).
5. From the product of step 3: D-Ribulose 5-phosphate <=> D-Ribose 5-phosphate. D-Ribose 5-phosphate <=> D-Ribulose 5-phosphate (R01056, EC 5.3.1.6). Catalysed by ribose 5-phosphate isomerase B: ywlF (BANAU_3597).
6. D-Ribose 5-phosphate + D-Xylulose 5-phosphate <=> Sedoheptulose 7-phosphate + D-Glyceraldehyde 3-phosphate. Sedoheptulose 7-phosphate + D-Glyceraldehyde 3-phosphate <=> D-Ribose 5-phosphate + D-Xylulose 5-phosphate (R01641, EC 2.2.1.1). Catalysed by transketolase: tkt (BANAU_1895).
7. Sedoheptulose 7-phosphate + D-Glyceraldehyde 3-phosphate <=> D-Erythrose 4-phosphate + D-Fructose 6-phosphate (R08575, EC 2.2.1.2). Catalysed by transaldolase: tal (BANAU_3616).
8. D-Erythrose 4-phosphate + D-Xylulose 5-phosphate <=> D-Fructose 6-phosphate + D-Glyceraldehyde 3-phosphate. D-Fructose 6-phosphate + D-Glyceraldehyde 3-phosphate <=> D-Erythrose 4-phosphate + D-Xylulose 5-phosphate (R01067, EC 2.2.1.1). Catalysed by transketolase: tkt.
9. D-Fructose 6-phosphate <=> alpha-D-Glucose 6-phosphate. alpha-D-Glucose 6-phosphate <=> D-Fructose 6-phosphate (R13199, EC 5.3.1.9). Catalysed by glucose-6-phosphate isomerase: pgi (BANAU_3032).
10. alpha-D-Glucose 6-phosphate <=> beta-D-Glucose 6-phosphate (R02739, EC 5.3.1.9). Catalysed by glucose-6-phosphate isomerase: pgi.

Formaldehyde assimilation, ribulose monophosphate pathway (module M00345, complete in this genome)
1. D-Ribulose 5-phosphate + Formaldehyde <=> D-arabino-Hex-3-ulose 6-phosphate (R05338, EC 4.1.2.43). Catalysed by 3-hexulose-6-phosphate synthase: hxlA (BANAU_0305).
2. D-arabino-Hex-3-ulose 6-phosphate <=> D-Fructose 6-phosphate (R05339, EC 5.3.1.27). Catalysed by 6-phospho-3-hexuloisomerase: hxlB (BANAU_0304).
3. D-Fructose 6-phosphate => D-Fructose 1,6-bisphosphate. ATP + D-Fructose 6-phosphate <=> ADP + D-Fructose 1,6-bisphosphate (R00756, EC 2.7.1.11). Catalysed by 6-phosphofructokinase 1: pfkA (BANAU_2841).
4. D-Fructose 1,6-bisphosphate <=> D-Glyceraldehyde 3-phosphate. D-Fructose 1,6-bisphosphate <=> Glycerone phosphate + D-Glyceraldehyde 3-phosphate (R01068, EC 4.1.2.13). Catalysed by fructose-bisphosphate aldolase, class II: fbaA (BANAU_3617).

Further reactions
2-Dehydro-3-deoxy-6-phospho-D-gluconate <=> D-Glyceraldehyde 3-phosphate + Pyruvate (R05605, EC 4.1.2.14). Catalysed by 2-dehydro-3-deoxyphosphogluconate aldolase / (4S)-4-hydroxy-2-oxoglutarate aldolase: kdgA (BANAU_1923).
D-Ribose 5-phosphate <=> 5-Phospho-alpha-D-ribose 1-diphosphate. ATP + D-Ribose 5-phosphate <=> AMP + 5-Phospho-alpha-D-ribose 1-diphosphate (R01049, EC 2.7.6.1). Catalysed by ribose-phosphate pyrophosphokinase: prs (BANAU_0051).
2-Dehydro-3-deoxy-D-gluconate => 2-Dehydro-3-deoxy-6-phospho-D-gluconate. ATP + 2-Dehydro-3-deoxy-D-gluconate <=> ADP + 2-Dehydro-3-deoxy-6-phospho-D-gluconate (R01541, EC 2.7.1.45). Catalysed by 2-dehydro-3-deoxygluconokinase: kdgK (BANAU_1921).
D-Fructose 1,6-bisphosphate => D-Fructose 6-phosphate. D-Fructose 1,6-bisphosphate + H2O <=> D-Fructose 6-phosphate + Orthophosphate (R00762, EC 3.1.3.11). Catalysed by fructose-1,6-bisphosphatase II: glpX (BANAU_3614); fructose-1,6-bisphosphatase III: fbp (BANAU_3883).
alpha-D-Glucose 6-phosphate <=> beta-D-Fructose 6-phosphate (R02740, EC 5.3.1.9). Catalysed by glucose-6-phosphate isomerase: pgi.
D-Gluconic acid => 6-Phospho-D-gluconate. ATP + D-Gluconic acid <=> ADP + 6-Phospho-D-gluconate (R01737, EC 2.7.1.12). Catalysed by gluconokinase: gntK (BANAU_3317).
D-Gluconic acid <=> 2-Keto-D-gluconic acid. D-Gluconic acid + NADP+ <=> 2-Keto-D-gluconic acid + NADPH + H+ (R01739, EC 1.1.1.215). Catalysed by glyoxylate/hydroxypyruvate/2-ketogluconate reductase: yvcT (BANAU_3374).
D-Ribose <=> D-Ribose 5-phosphate. ATP + D-Ribose <=> ADP + D-Ribose 5-phosphate (R01051, EC 2.7.1.15). Catalysed by ribokinase: rbsK (BANAU_3498).
alpha-D-Ribose 1-phosphate <=> D-Ribose 5-phosphate (R01057, EC 5.4.2.2, 5.4.2.7). Catalysed by phosphoglucomutase: yhxB (BANAU_0862); phosphopentomutase: drm (BANAU_2312).
beta-D-Glucose <=> D-Glucono-1,5-lactone. beta-D-Glucose + NAD+ <=> D-Glucono-1,5-lactone + NADH + H+ (R01520, EC 1.1.1.47). Catalysed by glucose 1-dehydrogenase: gdh (BANAU_0354), ycdF (BANAU_0251).
beta-D-Glucose <=> D-Glucono-1,5-lactone. beta-D-Glucose + NADP+ <=> D-Glucono-1,5-lactone + NADPH + H+ (R01521, EC 1.1.1.47). Catalysed by glucose 1-dehydrogenase: gdh, ycdF.
2-Deoxy-D-ribose 1-phosphate <=> 2-Deoxy-D-ribose 5-phosphate (R02749, EC 5.4.2.7). Catalysed by phosphopentomutase: drm.
2-Deoxy-D-ribose 5-phosphate <=> D-Glyceraldehyde 3-phosphate. 2-Deoxy-D-ribose 5-phosphate <=> D-Glyceraldehyde 3-phosphate + Acetaldehyde (R01066, EC 4.1.2.4). Catalysed by deoxyribose-phosphate aldolase: deoC (BANAU_3830).
Deoxyribose <=> 2-Deoxy-D-ribose 5-phosphate. 2-Deoxy-D-ribose 5-phosphate + ADP <=> Deoxyribose + ATP (R02750, EC 2.7.1.15). Catalysed by ribokinase: rbsK.

Modules complete in this genome
Formaldehyde assimilation, ribulose monophosphate pathway (M00345)
Pentose phosphate pathway (Pentose phosphate cycle) (M00004)
PRPP biosynthesis, ribose-5P => PRPP (M00005)
Pentose phosphate pathway, oxidative phase, glucose-6P => ribulose-5P (M00006)
Pentose phosphate pathway, non-oxidative phase, fructose-6P => ribose-5P (M00007)
Galacturonate degradation, bacteria, galacturonate => pyruvate + glyceraldehyde-3P (M00631)
